Phenylalanine metabolism in Homo sapiens
Subsystem of ecHumanGEM_batch (ecModels, model), a genome-scale metabolic model of Homo sapiens. It holds 13 reactions and 3 genes.

reaction | equation | compartment | EC | gene rule | PMID
3HPPPNOHc: Hydroxylation of 3- (3-Hydroxyphenyl)Propionate | H+ + NADPH + O2 + 3-(3-Hydroxy-Phenyl)Propionate → H2O + NADP+ + 3-(3-Hydroxy-Phenyl)Propionate Hydroxy Derivative | cytosol | 3.1.1.4 | - | -
3HPPPNOHGLUCc: Glucuronidation of 3- (3-Hydroxyphenyl)Propionate Hydroxy Derivative | UDP-glucuronate + 3-(3-Hydroxy-Phenyl)Propionate Hydroxy Derivative → H+ + UDP + 3-(3-Hydroxy-Phenyl)Propionate Hydroxy Derivative Glucuronide | cytosol | - | - | -
PACCOALm: Phenylacetate Coenzyme A Ligase, Mitochondrial | ATP + CoA + phenylacetate → AMP + PPi + phenylacetyl-CoA | mitochondria | - | - | -
GLYNATmNo1: Glycine-N-Acetyltransferase (No1) | glycine [mitochondria] + phenylacetyl-CoA [mitochondria] + 8.6806e-05 prot_Q6IB77 [cytosol] → CoA [mitochondria] + H+ [mitochondria] + Phenylacetylglycine [mitochondria] | several | - | GLYAT | -
GLYNATm_REVNo1: Glycine-N-Acetyltransferase (reversible) (No1) | CoA [mitochondria] + H+ [mitochondria] + Phenylacetylglycine [mitochondria] + 1.8519e-05 prot_Q6IB77 [cytosol] → glycine [mitochondria] + phenylacetyl-CoA [mitochondria] | several | - | GLYAT | -
PHLAC: Formation of Phenyl-Lactate | NAD+ + Phenyllactate → H+ + NADH + phenylpyruvate | cytosol | 1.1.1.28 | - | -
PHLAC_REV: Formation of Phenyl-Lactate (reversible) | H+ + NADH + phenylpyruvate → NAD+ + Phenyllactate | cytosol | 1.1.1.28 | - | -
arm_PHETA1m: Phenylalanine Transaminase, Mitochondrial (arm) | AKG + phenylalanine → pmet_PHETA1m | mitochondria | - | GOT2 or TAT | -
PHETA1mNo1: Phenylalanine Transaminase, Mitochondrial (No1) | 6.3131e-07 prot_P00505 [cytosol] + pmet_PHETA1m [mitochondria] → glutamate [mitochondria] + phenylpyruvate [mitochondria] | several | - | GOT2 | -
arm_PHETA1m_REV: Phenylalanine Transaminase, Mitochondrial (reversible) (arm) | glutamate + phenylpyruvate → pmet_PHETA1m_REV | mitochondria | - | GOT2 or TAT | -
PHETA1m_REVNo1: Phenylalanine Transaminase, Mitochondrial (reversible) (No1) | 2.5253e-06 prot_P00505 [cytosol] + pmet_PHETA1m_REV [mitochondria] → AKG [mitochondria] + phenylalanine [mitochondria] | several | - | GOT2 | -
PHETA1m_REVNo2: Phenylalanine Transaminase, Mitochondrial (reversible) (No2) | 0.00010443 prot_P17735 [cytosol] + pmet_PHETA1m_REV [mitochondria] → AKG [mitochondria] + phenylalanine [mitochondria] | several | - | TAT | -
PHETA1mNo2: Phenylalanine Transaminase, Mitochondrial (No2) | 3.3467e-06 prot_P17735 [cytosol] + pmet_PHETA1m [mitochondria] → glutamate [mitochondria] + phenylpyruvate [mitochondria] | several | - | TAT | -